Reactions with no subsystem in Paracoccus sanguinis DSM 29303
Subsystem of EMBL GEMs Paracoccus sanguinis DSM 29303, a genome-scale metabolic model of Paracoccus sanguinis DSM 29303. It holds 18 reactions and 11 genes.

- Arsenate + Reduced thioredoxin => Arsenite + H2O + Oxidized thioredoxin in the cytosol. Arsenate reductase (thioredoxin) (EC 1.20.4.4), encoded by WP_036734702.1.
- (S)-3-Hydroxydodecanoyl-CoA <=> H2O + Trans Dodec 2 enoyl CoA in the cytosol. 3 hydroxyacyl CoA dehydratase  3 hydroxydodecanoyl CoA, encoded by WP_036707738.1.
- Reduced FMN + NADP+ => FMN + H+ + NADPH in the cytosol. NAD(P)H-flavin oxidoreductase (EC 1.5.1.39), encoded by WP_036730929.1.
- H+ + NADH + 2 NADP+ + Ferredoxin (reduced form 4:2) => NAD+ + 2 NADPH + Ferredoxin (oxidized form 4:2) in the cytosol. Ferredoxin : nadp reductase, encoded by WP_052176455.1.
- Glutaredoxin (oxidized) + 2 Reduced glutathione => Glutaredoxin (reduced) + Oxidized glutathione in the cytosol. Glutaredoxin reductase (EC 1.8.4.2), encoded by WP_036736528.1.
- 2 Reduced glutathione + S-Sulfo-L-cysteine <=> L-Cysteine + Oxidized glutathione + H+ + Sulfite in the cytosol. SCYSSL, no gene assigned.
- 0.000215957 10-Formyltetrahydrofolate + 0.497466 L-Alanine + 0.000215957 S-Adenosyl-L-methionine + 0.286451 L-Arginine + 0.233442 L-Asparagine + 0.233442 L-Aspartate + 52.4155 ATP + 0.00504062 Calcium + 0.00504062 Chloride + 0.000557809 CoA + 9.68419e-05 Co2+ + 0.129292 CTP + 0.000686609 Cu2+ + 0.0886878 L-Cysteine + 0.0253397 DATP + 0.0261638 DCTP + 0.0261638 DGTP + 0.0253397 DTTP + 0.000215957 FAD + 0.00650293 Fe2+ + 0.00756142 Fe3+ + 0.254849 L-Glutamine + 0.254849 L-Glutamate + 0.59329 Glycine + 0.208303 GTP + 47.0666 H2O + 0.0917461 L-Histidine + 0.281354 L-Isoleucine + 0.189029 Potassium + 0.436303 L-Leucine + 0.332324 L-Lysine + 0.148832 L-Methionine + 0.00840103 Magnesium + 0.000215957 5,10-Methylenetetrahydrofolate + 0.000669178 Mn2+ + 9.68419e-05 Menaquinol 8 + 0.00177318 NAD+ + 0.000432883 NADP+ + 0.179414 L-Phenylalanine + 0.214074 L-Proline + 0.000215957 Pyridoxal 5'-phosphate + 0.000215957 Riboflavin + 0.208977 L-Serine + 0.004201 Sulfate + 0.000215957 5,6,7,8-Tetrahydrofolate + 0.000215957 Thiamine diphosphate + 0.245675 L-Threonine + 0.0550478 L-Tryptophan + 0.133541 L-Tyrosine + 0.0968419 Undecaprenyl-diphospho-N-acetylmuramoyl-(N-acetylglucosamine)-L-ala-D-glu-meso-2,6-diaminopimeloyl-D-ala-D-ala + 0.139553 UTP + 0.409798 L-Valine + 0.000330231 Zinc => 52.2462 ADP + 52.2462 H+ + 52.242 Phosphate + 0.749462 Diphosphate in the cytosol. Biomass reaction, no gene assigned.
- H+ + Bicarbonate <=> Carbonic acid in the cytosol. Carboxylic acid dissociation, no gene assigned.
- Acetoacetyl-CoA + H+ + NADH <=> NAD+ + S 3 Hydroxybutyryl CoA in the cytosol. 3 hydroxyacyl CoA dehydrogenase  acetoacetyl CoA, encoded by WP_036702479.1.
- S 3 Hydroxybutyryl CoA <=> Crotonoyl-CoA + H2O in the cytosol. 3 hydroxyacyl CoA dehydratase  3 hydroxybutanoyl CoA, encoded by WP_036707738.1.
- 2-Hydroxyhepta-2-4-dienedioate <=> 2-Oxohept-3-ene-1,7-dioate in the cytosol. 2-hydroxyhepta-2,4-diene-1,7-dioate isomerase, no gene assigned.
- 4-Hydroxy-2-oxopentanoate => Acetaldehyde + Pyruvate in the cytosol. HOPNTAL3 (EC 4.1.3.39), no gene assigned.
- (S)-2-Acetolactate + H+ + NADPH => (R)-2,3-Dihydroxy-3-methylbutanoate + NADP+ in the cytosol. Acetohydroxy acid isomeroreductase (EC 1.1.1.86), encoded by WP_036700125.1.
- 3-Oxohexanoyl-CoA + CoA => Acetyl-CoA + Butanoyl-CoA in the cytosol. 3-ketoacyl-CoA thiolase (EC 2.3.1.9), encoded by WP_036711996.1.
- Acetoacetyl-CoA + Acetyl-CoA + H2O => CoA + H+ + Hydroxymethylglutaryl CoA in the cytosol. Hydroxymethylglutaryl CoA synthase (ir) (EC 2.3.3.10), no gene assigned.
- 3-Oxohexadecanoyl-CoA + CoA => Acetyl-CoA + Tetradecanoyl-CoA (n-C14:0CoA) in the cytosol. 3-ketoacyl-CoA thiolase (EC 2.3.1.9), no gene assigned.
- 3-Phospho-D-glyceroyl phosphate + ADP <=> 3-Phospho-D-glycerate + ATP in the cytosol. Phosphoglycerate kinase, encoded by WP_036711005.1.
- 3-Phospho-D-glycerate <=> D-Glycerate 2-phosphate in the cytosol. Phosphoglycerate mutase (EC 5.4.2.12), encoded by WP_036732620.1 or WP_036736279.1.